EMBL GEMs Vibrio panuliri CAIM 703: Histidine metabolism
Organism: Vibrio panuliri CAIM 703
15 reactions and 15 genes.
The model file names no subsystems; reactions are grouped by the subsystem or pathway that their identifiers have in BiGG, VMH, KEGG or MetaCyc, so a group may be only a fragment of its pathway.

1. Allantoate amidinohydrolase  reversible (ALLTAHr), EC 3.5.3.4
   Allantoate + H2O ⇌ (-)-Ureidoglycolate + Urea  (cytosol)

2. Phosphoribosylpyrophosphate synthetase (PRPPS), EC 2.7.6.1
   ATP + Alpha-D-Ribose 5-phosphate ⇌ AMP + H+ + 5-Phospho-alpha-D-ribose 1-diphosphate  (cytosol)
   Genes: WP_075708575.1

3. ATP phosphoribosyltransferase (ATPPRT), EC 2.4.2.17
   ATP + 5-Phospho-alpha-D-ribose 1-diphosphate → Diphosphate + 1-(5-Phosphoribosyl)-ATP  (cytosol)
   Genes: WP_075709268.1

4. Phosphoribosyl-ATP pyrophosphatase (PRATPP), EC 3.6.1.31
   H2O + 1-(5-Phosphoribosyl)-ATP → H+ + Diphosphate + 1-(5-Phosphoribosyl)-AMP  (cytosol)
   Genes: WP_075709275.1

5. Phosphoribosyl-AMP cyclohydrolase (PRAMPC), EC 3.5.4.19
   H2O + 1-(5-Phosphoribosyl)-AMP → 1-(5-Phosphoribosyl)-5-[(5-phosphoribosylamino)methylideneamino]imidazole-4-carboxamide  (cytosol)
   Genes: WP_075709275.1

6. 1-(5-phosphoribosyl)-5-[(5-phosphoribosylamino)methylideneamino)imidazole-4-carboxamide isomerase (PRMICI), EC 5.3.1.16
   1-(5-Phosphoribosyl)-5-[(5-phosphoribosylamino)methylideneamino]imidazole-4-carboxamide ⇌ 5-[(5-phospho-1-deoxyribulos-1-ylamino)methylideneamino]-1-(5-phosphoribosyl)imidazole-4-carboxamide  (cytosol)
   Genes: WP_075709273.1

7. Imidazole-glycerol-3-phosphate synthase (IG3PS), EC 4.1.3.-
   L-Glutamine + 5-[(5-phospho-1-deoxyribulos-1-ylamino)methylideneamino]-1-(5-phosphoribosyl)imidazole-4-carboxamide → 5-Amino-1-(5-Phospho-D-ribosyl)imidazole-4-carboxamide + D-erythro-1-(Imidazol-4-yl)glycerol 3-phosphate + L-Glutamate + H+  (cytosol)
   Genes: (WP_075709272.1 and WP_075709274.1) or (WP_075710667.1 and WP_083628925.1)

8. Imidazoleglycerol-phosphate dehydratase (IGPDH), EC 4.2.1.19
   D-erythro-1-(Imidazol-4-yl)glycerol 3-phosphate → H2O + 3-(Imidazol-4-yl)-2-oxopropyl phosphate  (cytosol)
   Genes: WP_075709271.1

9. Histidinol-phosphate transaminase (HSTPT), EC 2.6.1.9
   L-Glutamate + 3-(Imidazol-4-yl)-2-oxopropyl phosphate → 2-Oxoglutarate + L-Histidinol phosphate  (cytosol)
   Genes: WP_075709270.1

10. Histidinol-phosphatase (HISTP), EC 3.1.3.15
   H2O + L-Histidinol phosphate → L-Histidinol + Phosphate  (cytosol)
   Genes: WP_075709271.1

11. Histidinol dehydrogenase (HISTD), EC 1.1.1.23
   H2O + L-Histidinol + 2 NAD+ → 3 H+ + L-Histidine + 2 NADH  (cytosol)
   Genes: WP_075709269.1

12. Histidase r (HISDr), EC 4.3.1.3
   L-Histidine → Ammonium + Urocanate  (cytosol)
   Genes: WP_075709490.1

13. Urocanase (URCN), EC 4.2.1.49
   H2O + Urocanate → 4-Imidazolone-5-propanoate  (cytosol)
   Genes: WP_075709491.1

14. Imidazolonepropionase (IZPN), EC 3.5.2.7
   H2O + 4-Imidazolone-5-propanoate → H+ + N-Formimidoyl-L-glutamate  (cytosol)
   Genes: WP_075709493.1

15. Formimidoylglutamase (FGLU), EC 3.5.3.8
   H+ + H2O + N-Formimidoyl-L-glutamate → L-Glutamate + Formamide  (cytosol)
   Genes: WP_075709492.1